AGORA2 Corynebacterium matruchotii ATCC 33806: Glutamate metabolism
Organism: Corynebacterium matruchotii ATCC 33806
6 reactions and 6 genes.

- D-Glutamate ⇌ L-glutamate in the cytosol. glutamate racemase (EC 5.1.1.3), encoded by CORMATOL_RS06505.
- ATP + L-glutamate + Ammonium → ADP + L-glutamine + H+ + phosphate in the cytosol. Glutamine Synthetase (EC 6.3.1.2), encoded by CORMATOL_RS07790 or CORMATOL_RS07695.
- 2 L-glutamate + NADP+ ⇌ 2-Oxoglutarate + L-glutamine + H+ + NADPH in the cytosol. L-Glutamate:NADP+ oxidoreductase (transaminating) (EC 1.4.1.13), encoded by unknown gene and CORMATOL_RS10045.
- L-glutamate + H2O + NADP+ ⇌ 2-Oxoglutarate + H+ + NADPH + Ammonium in the cytosol. glutamate dehydrogenase (NADP) (EC 1.4.1.4), encoded by CORMATOL_RS08365.
- 1-Pyrroline-5-carboxylate + 2 H2O + NAD+ → L-glutamate + H+ + NADH in the cytosol. 1-pyrroline-5-carboxylate dehydrogenase (EC 1.5.1.12), encoded by CORMATOL_RS12730.
- L-Glutamate 5-semialdehyde + H2O + NAD+ → L-glutamate + 2 H+ + NADH in the cytosol. 1-pyrroline-5-carboxylate dehydrogenase (EC 1.5.1.12), encoded by CORMATOL_RS12730.

Genes: CORMATOL_RS07790, CORMATOL_RS07695, CORMATOL_RS08365, CORMATOL_RS10045, CORMATOL_RS06505, CORMATOL_RS12730